Organism: Qipengyuania flava. Proteins placed by automatic annotation (unreviewed entries).

Sub-pathway: L-homocysteine from S-adenosyl-L-homocysteine
Step 1 of 1: adenosylhomocysteinase (EC 3.13.2.1). Genes: ahcY (EKJ_15070, A0A3T1CI83)
  S-adenosyl-L-homocysteine + H2O = L-homocysteine + adenosine [RHEA:21708]

Pathway: L-homocysteine biosynthesis (amino-acid biosynthesis) in Qipengyuania flava.
